CDP-diacylglycerol biosynthesis in Bacteroides faecium

Class: Phospholipid metabolism. Proteins placed by automatic annotation (unreviewed entries).

Sub-pathway: CDP-diacylglycerol from sn-glycerol 3-phosphate
Step 3 of 3: phosphatidate cytidylyltransferase (EC 2.7.7.41). Genes: BacF7301_09875 (A0A6H0KML9), BacF7301_12020 (A0A6H0KMY1)
  a 1,2-diacyl-sn-glycero-3-phosphate + CTP + H(+) = a CDP-1,2-diacyl-sn-glycerol + diphosphate [RHEA:16229]
